Solute transport > channels > VIC superfamily > cyclic nucleotide-gated cation channel (CNGC)
Glycine max, MapMan bin assignment (MapMan store resource 533)

Identifier: 24.3.2.4
Parent bin: Solute transport > channels > VIC superfamily

Genes assigned to this bin (40):
- LOC100781973 (probable cyclic nucleotide-gated ion channel 20, chloroplastic)
- LOC100804375 (protein CNGC15a)
- LOC112997782 (probable cyclic nucleotide-gated ion channel 20, chloroplastic)
- LOC100785326 (probable cyclic nucleotide-gated ion channel 16)
- LOC100794895 (probable cyclic nucleotide-gated ion channel 20, chloroplastic)
- LOC100803334 (probable cyclic nucleotide-gated ion channel 14)
- LOC100784327 (probable cyclic nucleotide-gated ion channel 5)
- LOC100783341 (cyclic nucleotide-gated ion channel 4)
- LOC100802812 (cyclic nucleotide-gated ion channel 18)
- LOC100815308 (putative cyclic nucleotide-gated ion channel 8)
- LOC100791992 (protein CNGC15b)
- LOC100798823 (cyclic nucleotide-gated ion channel 2)
- LOC100810453 (putative cyclic nucleotide-gated ion channel 8)
- LOC100784309 (probable cyclic nucleotide-gated ion channel 5)
- glyma.04g076400
- LOC100795955 (probable cyclic nucleotide-gated ion channel 20, chloroplastic)
- LOC100817516 (cyclic nucleotide-gated ion channel 1)
- LOC100816236 (cyclic nucleotide-gated ion channel 1)
- LOC100782506 (probable cyclic nucleotide-gated ion channel 20, chloroplastic)
- LOC100786868 (protein CNGC15c)
- LOC100815543 (protein CNGC15a)
- LOC100801032 (cyclic nucleotide-gated ion channel 1)
- LOC100815774 (cyclic nucleotide-gated ion channel 1)
- LOC100810967 (cyclic nucleotide-gated ion channel 17)
- LOC100783672 (probable cyclic nucleotide-gated ion channel 16)
- LOC100795427 (probable cyclic nucleotide-gated ion channel 20, chloroplastic)
- LOC100800795 (cyclic nucleotide-gated ion channel 4)
- glyma.03g257100
- LOC100796761 (cyclic nucleotide-gated ion channel 4)
- LOC100527422 (uncharacterized LOC100527422)
- LOC100820202 (probable cyclic nucleotide-gated ion channel 5)
- LOC100797784 (cyclic nucleotide-gated ion channel 1)
- LOC100795201 (cyclic nucleotide-gated ion channel 1)
- LOC100808425 (cyclic nucleotide-gated ion channel 17)
- LOC100811847 (protein CNGC15c)
- LOC100810471 (cyclic nucleotide-gated ion channel 2)
- LOC100785556 (uncharacterized LOC100785556)
- LOC100798945 (putative cyclic nucleotide-gated ion channel 13)
- LOC102669345 (cyclic nucleotide-gated ion channel 1)
- glyma.16g218100
